Glycerolipid metabolism - Actinomyces weissii
KEGG pathway awe00561
Organism: Actinomyces weissii (Prokaryotes > Bacteria > Actinomycetota > Actinomyces)
Projected from a reference pathway through KEGG orthologs, so not all of it need apply to this organism.
Class: Metabolism > Lipid metabolism

Reactions:
1-Acyl-sn-glycerol 3-phosphate => Phosphatidate. Phosphatidate + CoA <=> 1-Acyl-sn-glycerol 3-phosphate + Acyl-CoA (R02241, EC 2.3.1.51). Catalysed by 1-acyl-sn-glycerol-3-phosphate acyltransferase: JG540_04465, JG540_05935, JG540_06675.
sn-Glycerol 3-phosphate => Glycerol. sn-Glycerol 3-phosphate + H2O <=> Glycerol + Orthophosphate (R00841, EC 3.1.3.21). Catalysed by glycerol-1-phosphatase: JG540_04360.
Glycerol => sn-Glycerol 3-phosphate. ATP + Glycerol <=> ADP + sn-Glycerol 3-phosphate (R00847, EC 2.7.1.30). Catalysed by glycerol kinase: glpK (JG540_01980).
1,2-Diacyl-sn-glycerol => Phosphatidate. ATP + 1,2-Diacyl-sn-glycerol <=> ADP + Phosphatidate (R02240, EC 2.7.1.107). Catalysed by diacylglycerol kinase (ATP): JG540_05255.
Digalactosyl-diacylglycerol => 1,2-Diacyl-3-beta-D-galactosyl-sn-glycerol. Digalactosyl-diacylglycerol + H2O <=> 1,2-Diacyl-3-beta-D-galactosyl-sn-glycerol + D-Galactose (R04470, EC 3.2.1.22). Catalysed by alpha-galactosidase: JG540_09905.
Glycerone => Glycerone phosphate. Phosphoenolpyruvate + Glycerone <=> Pyruvate + Glycerone phosphate (R01012, EC 2.7.1.121). Catalysed by phosphoenolpyruvate---glycerone phosphotransferase subunit DhaK: dhaK (JG540_05180); phosphoenolpyruvate---glycerone phosphotransferase subunit DhaL: dhaL (JG540_05185); phosphoenolpyruvate---glycerone phosphotransferase subunit DhaM: JG540_05190.
D-Glycerate => 2-Phospho-D-glycerate. D-Glycerate + ATP <=> 2-Phospho-D-glycerate + ADP (R08572, EC 2.7.1.165). Catalysed by glycerate 2-kinase: JG540_04510.
Glycerol <=> D-Glyceraldehyde. Glycerol + NADP+ <=> D-Glyceraldehyde + NADPH + H+ (R01041, EC 1.1.1.2). Catalysed by alcohol dehydrogenase (NADP+): JG540_03255.
